Ether lipid metabolism - Proteus penneri
KEGG pathway ppee00565
Organism: Proteus penneri (Prokaryotes > Bacteria > Enterobacteria > Proteus)
Derived from the reference map by orthology, which does not show that the pathway is active here.
Only part of this genome's gene assignments is listed here.
Class: Metabolism > Lipid metabolism

Reactions
  O-1-Alk-1-enyl-2-acyl-sn-glycero-3-phosphoethanolamine => 1-(1-Alkenyl)-sn-glycero-3-phosphoethanolamine. O-1-Alk-1-enyl-2-acyl-sn-glycero-3-phosphoethanolamine + H2O <=> 1-(1-Alkenyl)-sn-glycero-3-phosphoethanolamine + Carboxylate (R07379, EC 3.1.1.4). Catalysed by phospholipase A1/A2: pldA (I6G31_08255).
  1-Radyl-2-acyl-sn-glycero-3-phosphocholine => 1-Organyl-2-lyso-sn-glycero-3-phosphocholine. 1-Radyl-2-acyl-sn-glycero-3-phosphocholine + H2O <=> 1-Organyl-2-lyso-sn-glycero-3-phosphocholine + Carboxylate (R07387, EC 3.1.1.4). Catalysed by phospholipase A1/A2: pldA.
